Organism: Marinobacter excellens LAMA 842. Proteins placed by automatic annotation (unreviewed entries).

Sub-pathway: L-seryl-tRNA(Sec) from L-serine and tRNA(Sec)
Step 1 of 1: serine--tRNA ligase (EC 6.1.1.11). Genes: serS (J122_735, A0A137SHE4)
  tRNA(Sec) + L-serine + ATP = L-seryl-tRNA(Sec) + AMP + diphosphate + H(+) [RHEA:42580]
  tRNA(Ser) + L-serine + ATP = L-seryl-tRNA(Ser) + AMP + diphosphate + H(+) [RHEA:12292]

Pathway: selenocysteinyl-tRNA(Sec) biosynthesis (aminoacyl-trna biosynthesis) in Marinobacter excellens LAMA 842.
